Organism: Nocardioides daedukensis. Proteins placed by automatic annotation (unreviewed entries).

Sub-pathway: L-leucine from 3-methyl-2-oxobutanoate
Step 1 of 4: 2-isopropylmalate synthase (EC 2.3.3.13). Genes: leuA (BJ980_003606, A0A7Y9S613)
  3-methyl-2-oxobutanoate + acetyl-CoA + H2O = (2S)-2-isopropylmalate + CoA + H(+) [RHEA:21524]
Step 2 of 4: 3-isopropylmalate dehydratase (EC 4.2.1.33). Genes: leuD (BJ980_001115, A0A7Y9RWY8), leuC (BJ980_001116, A0A7Y9S117)
  (2R,3S)-3-isopropylmalate = (2S)-2-isopropylmalate [RHEA:32287]
Step 3 of 4: 3-isopropylmalate dehydrogenase (EC 1.1.1.85). Genes: leuB (BJ980_001145, A0A7Y9RX05)
  (2R,3S)-3-isopropylmalate + NAD(+) = 4-methyl-2-oxopentanoate + CO2 + NADH [RHEA:32271]
Step 4 of 4: branched-chain-amino-acid transaminase (EC 2.6.1.42). Genes: BJ980_001144 (A0A7Y9RX02)
  L-isoleucine + 2-oxoglutarate = (S)-3-methyl-2-oxopentanoate + L-glutamate [RHEA:24801]
  L-valine + 2-oxoglutarate = 3-methyl-2-oxobutanoate + L-glutamate [RHEA:24813]
  L-leucine + 2-oxoglutarate = 4-methyl-2-oxopentanoate + L-glutamate [RHEA:18321]

Pathway: L-leucine biosynthesis (amino-acid biosynthesis) in Nocardioides daedukensis.
